Pathway: Ribosome biogenesis in eukaryotes - Halobacterium salinarum NRC-1
KEGG pathway hal03008
Organism: Halobacterium salinarum NRC-1 (Prokaryotes > Archaea > Methanobacteriota > Halobacterium)
Projected from a reference pathway through KEGG orthologs, so not all of it need apply to this organism.
Class: Genetic Information Processing > Translation

Ribosomes are the cellular factories responsible for making proteins. In eukaryotes, ribosome biogenesis involves the production and correct assembly of four rRNAs and about 80 ribosomal proteins. It requires hundreds of factors not present in the mature particle. In the absence of these proteins, ribosome biogenesis is stalled and cell growth is terminated even under optimal growth conditions. The primary pre-rRNA transcript is assembled into the 90S pre-ribosome, which contains both 40S and 60S assembly factors. Within this complex, the pre-rRNA is cleaved. pre-60S ribosomes are subjected to several sequential processing steps in the nucleoplasm involving numerous assembly intermediates before it is exported to the cytoplasm and matured into the 60S ribosomal subunit. The pre-40S ribosome is matured to the small ribosomal subunit in the cytoplasm by cleavage.

Genes:
- nop56_58 (VNG_1174G): archaeal nucleolar protein homolog [K14564]
- VNG_0548C: conserved hypothetical protein [K11130]
- VNG_1699C: conserved hypothetical protein [K03538; EC 3.1.26.5]
- VNG_1279H: hypothetical protein [K03537; EC 3.1.26.5]
- VNG_1281H: hypothetical protein [K03539; EC 3.1.26.5]
- gbp4 (VNG_2595G): GTP-binding protein homolog [K06943]
- VNG_2474C: conserved hypothetical protein [K07562]
- VNG_1276C: conserved hypothetical protein [K14574]
- VNG_1031C: conserved hypothetical protein [K18532; EC 2.7.4.3]
- VNG_2233C: conserved hypothetical protein [K07178; EC 2.7.11.1]
- VNG_0179C: conserved hypothetical protein [K07179; EC 2.7.11.1]
